# Krt31
Organism: Rattus norvegicus (translated from human by orthology)
Identifier: F1MAF7

Regulation collected from pathway and interaction resources:
1. A0A0G2JSI8 regulates transcription of Krt31 [HTRIdb; PMID 20610535]
2. Binding partners, no direction known: A0A0G2K126 [HINT, HuRI, IntAct; PMID 34133714, 25416956, 32296183]; A0A0G2K2H2 [HuRI, IntAct; PMID 25416956, 32296183]; A0A0G2K6P2 [HuRI, IntAct; PMID 25416956, 32296183]; A0A0G2K736 [HuRI, IntAct; PMID 23455924, 32296183]; A0A0G2KA07 [HINT, HuRI, IntAct; PMID 34133714, 25416956, 32296183]; A0A8I5XZW6 [HuRI, IntAct; PMID 25416956, 32296183]; A0A8I5ZPT4 [HuRI, IntAct; PMID 25416956, 32296183]; A0A8I5ZR22 [HuRI, IntAct; PMID 25416956, 31515488, 32296183]; A0A8I6A5D0 [HuRI, IntAct; PMID 25416956, 32296183]; A0A8I6A7N6 [HuRI, IntAct; PMID 25416956, 32296183]; A0A8I6B451 [HuRI, IntAct; PMID 25416956, 32296183]; A0A8I6GGB1 [HuRI, IntAct; PMID 25416956, 32296183]; A0A8I6GJX8 [HuRI, IntAct; PMID 25416956, 32296183]; A0A8I6GLQ3 [HINT, HuRI; PMID 34133714]; A0A8J8Y3L8 [HINT, HuRI, IntAct; PMID 34133714, 25416956, 32296183]; A6HBA4 [HuRI, IntAct; PMID 25416956, 32296183]; A6HN92 [HuRI, IntAct; PMID 25416956, 32296183]; A6IS62 [HuRI, IntAct; PMID 25416956, 32296183]; A6ISB1 [HuRI, IntAct; PMID 25416956, 32296183]; A6J6U1 [HuRI, IntAct; PMID 25416956, 32296183]; A6J9S4 [HuRI, IntAct; PMID 25416956, 32296183]; A6JCH6 [HuRI, IntAct; PMID 25416956, 32296183]; A6JNN3 [HuRI, IntAct; PMID 25416956, 32296183]; A6K0P9 [HuRI, IntAct; PMID 25416956, 31515488, 32296183]; A6KP84 [HuRI, IntAct; PMID 25416956, 29892012]; A6KS24 [HINT, HuRI, IntAct; PMID 34133714, 25416956, 32296183]; Armc7 [HuRI, IntAct; PMID 25416956, 32296183]; Atn1 [HPRD, SPIKE; PMID 16713569]; Bcas2 [HINT, HuRI, IntAct; PMID 33961781, 34133714, 32296183]; Bex1 [HuRI, IntAct; PMID 25416956, 32296183]
3. Binding partners, no direction known: Bex2 [HuRI, IntAct; PMID 25416956, 32296183]; Btc [HuRI, InnateDB, IntAct; PMID 25416956, 32296183]; Ccnc [HuRI, IntAct; PMID 25416956, 32296183]; Cdk18 [HuRI, IntAct; PMID 25416956, 32296183]; Chrng [HINT, HuRI, IntAct; PMID 25910212, 25416956, 29892012, 32296183]; D3ZAQ4 [HuRI, IntAct; PMID 25416956, 32296183]; D4A843 [HuRI, IntAct; PMID 25416956, 32296183]; Dmrt3 [HuRI, IntAct; PMID 25416956, 32296183]; Exosc5 [HINT, HuRI; PMID 34133714]; F7EW79 [HuRI, IntAct; PMID 25416956, 32296183]; Fam110a [HuRI, IntAct; PMID 25416956, 32296183]; Fam90a1l1 [HuRI, IntAct; PMID 25416956, 32296183]; Fbxw5 [HuRI, IntAct; PMID 25416956, 32296183]; Gem [HuRI, IntAct; PMID 25416956, 32296183]; Gps2 [HuRI, IntAct; PMID 25416956, 32296183]; Gstp1 [HuRI, IntAct; PMID 25416956, 32296183]; Hgs [HINT, HuRI, IntAct; PMID 26871637, 33961781, 25416956, 32296183]; Hspa12b [HuRI, IntAct; PMID 25416956, 32296183]; Inpp5k [HINT, HuRI, IntAct; PMID 33961781, 25416956, 32296183]; Klc4 [HINT, HuRI, IntAct; PMID 33961781, 25416956, 32296183]; Klhl38 [HuRI, IntAct; PMID 25416956, 32296183]; Krt1 [HINT, HuRI, IntAct; PMID 25910212, 32296183]; Krt2 [HINT, HuRI, IntAct; PMID 25910212, 25416956, 32296183]; Krt4 [HuRI, IntAct; PMID 25416956, 31515488, 32296183]; Krt5 [HuRI, IntAct; PMID 25416956, 32296183]; Krt6a [HINT, HuRI, IntAct; PMID 25910212, 25416956, 32296183]; Krt6a [HINT, HuRI, IntAct; PMID 25910212, 25416956, 32296183]; Krt71 [HuRI, IntAct; PMID 25416956, 32296183]; Krt76 [HuRI, IntAct; PMID 32296183]; Krt8 [HuRI, IntAct; PMID 25416956, 32296183]
4. Binding partners, no direction known: Krt87 [HINT, HuRI, IntAct; PMID 34133714, 25416956, 32296183]; LOC102553726 [HINT, HuRI, IntAct; PMID 25910212, 25416956, 32296183]; LOC120093742 [HINT, HuRI, IntAct; PMID 25910212, 25416956, 32296183]; Lmo4 [HuRI, IntAct; PMID 25416956, 32296183]; Mapkbp1 [HuRI, IntAct; PMID 25416956, 32296183]; Nup58 [HuRI, IntAct; PMID 32296183, 32814053]; P2rx7 [HuRI, IntAct; PMID 25416956, 32296183]; Pkn1 [HuRI, IntAct; PMID 25416956, 32296183]; Pkp2 [HINT, HuRI; PMID 34133714]; Ppp1r18 [HuRI, IntAct; PMID 25416956, 32296183]; Prf1 [HuRI, IntAct; PMID 25416956, 32296183]; Radil [HuRI, IntAct; PMID 25416956, 32296183]; Ribc1 [HuRI, IntAct; PMID 25416956, 32296183]; Rsph14 [HuRI, IntAct; PMID 25416956, 32296183]; Sema4c [HuRI, IntAct; PMID 25416956, 32296183]; Siglech [HuRI, IntAct; PMID 25416956, 32296183]; Smarce1 [HuRI, IntAct; PMID 25416956, 32296183]; Smcp [HuRI, IntAct; PMID 25416956, 32296183]; Smg9 [HuRI, IntAct; PMID 25416956, 32296183]; Spon2 [HuRI, IntAct; PMID 25416956, 32296183]; Thap7 [HuRI, IntAct; PMID 25416956, 32296183]; Tle5 [HINT, InnateDB; PMID 36949045, 25416956]; Tmod4 [HuRI, IntAct; PMID 25416956, 32296183]; Traf4 [HuRI, IntAct; PMID 25416956, 32296183]; Tsg101 [HuRI, IntAct; PMID 25416956, 32296183]; Txlna [HINT, HuRI, IntAct; PMID 33961781, 25416956, 32296183]; Uxt [HuRI, IntAct; PMID 25416956, 32296183]